Pathway: Monobactam biosynthesis - Paralysiella testudinis
KEGG pathway ptes00261
Organism: Paralysiella testudinis (Prokaryotes > Bacteria > Betaproteobacteria > Paralysiella)
Derived from the reference map by orthology, which does not show that the pathway is active here.
Class: Metabolism > Biosynthesis of other secondary metabolites

## Reactions
  L-Aspartate => 4-Phospho-L-aspartate. ATP + L-Aspartate <=> ADP + 4-Phospho-L-aspartate (R00480, EC 2.7.2.4). Catalysed by aspartate kinase: JQU52_11385.
  Pyruvate + L-Aspartate 4-semialdehyde => (2S,4S)-4-Hydroxy-2,3,4,5-tetrahydrodipicolinate. L-Aspartate 4-semialdehyde + Pyruvate <=> (2S,4S)-4-Hydroxy-2,3,4,5-tetrahydrodipicolinate + H2O (R10147, EC 4.3.3.7). Catalysed by 4-hydroxy-tetrahydrodipicolinate synthase: JQU52_13705.
  (2S,4S)-4-Hydroxy-2,3,4,5-tetrahydrodipicolinate => 2,3,4,5-Tetrahydrodipicolinate. 2,3,4,5-Tetrahydrodipicolinate + NAD+ + H2O <=> (2S,4S)-4-Hydroxy-2,3,4,5-tetrahydrodipicolinate + NADH + H+ (R04198, EC 1.17.1.8). Catalysed by 4-hydroxy-tetrahydrodipicolinate reductase: dapB (JQU52_07220).
  (2S,4S)-4-Hydroxy-2,3,4,5-tetrahydrodipicolinate => 2,3,4,5-Tetrahydrodipicolinate. 2,3,4,5-Tetrahydrodipicolinate + NADP+ + H2O <=> (2S,4S)-4-Hydroxy-2,3,4,5-tetrahydrodipicolinate + NADPH + H+ (R04199, EC 1.17.1.8). Catalysed by 4-hydroxy-tetrahydrodipicolinate reductase: dapB.

## Other genes on the map
  asd (JQU52_03685): aspartate-semialdehyde dehydrogenase [K00133; EC 1.2.1.11]
